7-cyano-7-deazaguanine biosynthesis in Elusimicrobium minutum Pei191

Class: Purine metabolism. Proteins placed by automatic annotation (unreviewed entries).

Member: 6-carboxytetrahydropterin synthase (EC 4.1.2.50). Genes: Emin_0636 (B2KC64), Emin_0761 (B2KCS0)
  7,8-dihydroneopterin 3'-triphosphate + H2O = 6-carboxy-5,6,7,8-tetrahydropterin + triphosphate + acetaldehyde + 2 H(+) [RHEA:27966]
Member: 7-carboxy-7-deazaguanine synthase (EC 4.3.99.3). Genes: queE (Emin_0635, B2KC63)
  6-carboxy-5,6,7,8-tetrahydropterin + H(+) = 7-carboxy-7-carbaguanine + NH4(+) [RHEA:27974]
Member: 7-cyano-7-deazaguanine synthase (EC 6.3.4.20). Genes: queC (Emin_1170, B2KDX5)
  7-carboxy-7-carbaguanine + NH4(+) + 2 ATP = 7-cyano-7-carbaguanine + 2 AMP + 2 diphosphate + 2 H(+) [RHEA:27982]
